A KEGG organism pathway
Organism: Streptococcus cristatus (Prokaryotes > Bacteria > Bacilli > Streptococcus)
Derived from the reference map by orthology, which does not show that the pathway is active here.

Reactions
Acetyl-CoA => Acetoacetyl-CoA. 2 Acetyl-CoA <=> CoA + Acetoacetyl-CoA (R00238, EC 2.3.1.9). Catalysed by acetyl-CoA C-acetyltransferase: I872_04625.
2-Phosphoglycolate => Glycolate. 2-Phosphoglycolate + H2O <=> Glycolate + Orthophosphate (R01334, EC 3.1.3.18). Catalysed by phosphoglycolate phosphatase: I872_09615.
Glycine => L-Serine. 5,10-Methylenetetrahydrofolate + Glycine + H2O <=> Tetrahydrofolate + L-Serine (R00945, EC 2.1.2.1). Catalysed by glycine hydroxymethyltransferase: glyA (I872_03310).
Glycine => Ammonia. Glycine + Tetrahydrofolate + NAD+ <=> 5,10-Methylenetetrahydrofolate + Ammonia + CO2 + NADH + H+ (R01221, EC 1.4.1.27). Catalysed by dihydrolipoyl dehydrogenase: I872_04520.
L-Glutamate => L-Glutamine. ATP + L-Glutamate + Ammonia <=> ADP + Orthophosphate + L-Glutamine (R00253, EC 6.3.1.2). Catalysed by glutamine synthetase: I872_09130.
D-Glycerate => 2-Phospho-D-glycerate. D-Glycerate + ATP <=> 2-Phospho-D-glycerate + ADP (R08572, EC 2.7.1.165). Catalysed by glycerate 2-kinase: I872_02860.

Name of this pathway: Glyoxylate and dicarboxylate metabolism - Streptococcus cristatus
KEGG pathway soi00630
Class: Metabolism > Carbohydrate metabolism
